DNA replication in Cerasibacillus quisquiliarum

Class: Genetic information processing. Proteins placed by automatic annotation (unreviewed entries).

Member: ribonucleoside-diphosphate reductase (EC 1.17.4.1). Genes: CQU01_10540 (A0A511UW03), CQU01_10520 (A0A511UW57)
  a 2'-deoxyribonucleoside 5'-diphosphate + [thioredoxin]-disulfide + H2O = a ribonucleoside 5'-diphosphate + [thioredoxin]-dithiol [RHEA:23252]
